Aminobenzoate degradation - Acinetobacter nosocomialis
KEGG pathway ano00627
Organism: Acinetobacter nosocomialis (Prokaryotes > Bacteria > other Gammaproteobacteria > Acinetobacter)
The steps and any description are KEGG's general ones. This genome's genes are matched to them by orthology.
Class: Metabolism > Xenobiotics biodegradation and metabolism

## Anthranilate degradation, anthranilate => catechol (module M00637, complete in this genome)
Step 1: Anthranilate => Catechol. Anthranilate + Oxygen + NADH + H+ <=> Catechol + Ammonia + CO2 + NAD+ (R00823, EC 1.14.12.1). Catalysed by anthranilate 1,2-dioxygenase (deaminating, decarboxylating) large subunit: RR32_09230; anthranilate 1,2-dioxygenase (deaminating, decarboxylating) small subunit: RR32_09235; anthranilate 1,2-dioxygenase reductase component: antC (RR32_09240). Alternatively: Anthranilate + Oxygen + NADPH + H+ <=> Catechol + Ammonia + CO2 + NADP+ (R00825, EC 1.14.12.1). Catalysed by anthranilate 1,2-dioxygenase (deaminating, decarboxylating) large subunit: RR32_09230; anthranilate 1,2-dioxygenase (deaminating, decarboxylating) small subunit: RR32_09235; anthranilate 1,2-dioxygenase reductase component: antC.

## Further reactions
* 4-Hydroxy-3-methoxy-benzaldehyde => Vanillate. 4-Hydroxy-3-methoxy-benzaldehyde + NAD+ + H2O <=> Vanillate + NADH + H+ (R05699, EC 1.2.1.67). Catalysed by vanillin dehydrogenase: RR32_12620.
* Vanillate => 3,4-Dihydroxybenzoate. Vanillate + Oxygen + NADH + H+ <=> 3,4-Dihydroxybenzoate + NAD+ + H2O + Formaldehyde (R05274, EC 1.14.13.82). Catalysed by vanillate monooxygenase: RR32_12590; vanillate monooxygenase ferredoxin subunit: RR32_12595.
* Links Ferulate and Feruloyl-CoA. Ferulate + CoA + ATP <=> Feruloyl-CoA + Products of ATP breakdown (R05744, EC 6.2.1.34). Catalysed by trans-feruloyl-CoA synthase: RR32_12625.
* Crotonoyl-CoA => (S)-3-Hydroxybutanoyl-CoA. (S)-3-Hydroxybutanoyl-CoA <=> Crotonoyl-CoA + H2O (R03026, EC 4.2.1.17). Catalysed by enoyl-CoA hydratase: RR32_11140, RR32_11355, RR32_17495.
* Thiobenzamide => Thiobenzamide S-oxide. Thiobenzamide + Oxygen + NADPH + H+ <=> Thiobenzamide S-oxide + NADP+ + H2O (R07836, EC 1.14.13.-). Catalysed by monooxygenase: RR32_02320.
* Thiobenzamide S-oxide => Thiobenzamide S,S-dioxide. Thiobenzamide S-oxide + NADPH + H+ + Oxygen <=> Thiobenzamide S,S-dioxide + NADP+ + H2O (R07837, EC 1.14.13.-). Catalysed by monooxygenase: RR32_02320.
* Benzamide => Benzoate. Benzamide + H2O <=> Benzoate + Ammonia (R05590, EC 3.5.1.4). Catalysed by amidase: RR32_08525.

## Other genes on the map
* RR32_12615: p-hydroxycinnamoyl CoA hydratase/lyase [K18383; EC 4.1.2.61]

## Modules complete in this genome
* Anthranilate degradation, anthranilate => catechol (M00637)
